Organism: Solanum melongena
Source: EggplantCyc enzyme list, placed on PMN pathways by enzyme name (computationally predicted pathway/genome database)

Steps:
1. a (5Z)-alkan-5-enoyl-CoA + dioxygen => a (2E,5Z)-alka-2,5-dienoyl-CoA + hydrogen peroxide (EC 1.3.3.6)
   enzyme: fatty-acyl coenzyme A oxidase, encoded by SME2.5_12867.1_G00001.1, SME2.5_00116.1_G00020.1
2. a (2E,5Z)-alka-2,5-dienoyl-CoA <=> a (3E,5Z)-alka-3,5-dienoyl-CoA (EC 5.3.3.8)
   no enzyme is linked to this step in the database
3. a (3E,5Z)-alka-3,5-dienoyl-CoA => a (2E,4E)-2,4-dienoyl-CoA (EC 5.3.3.21)
   enzyme: Delta3,5-Delta2,4-dienoyl-CoA isomerase, encoded by SME2.5_07068.1_G00001.1
4. a (2E,4E)-2,4-dienoyl-CoA + NADPH => a (3E)-3-enoyl-CoA + NADP+ (EC 1.3.1.34)
   no enzyme is linked to this step in the database
5. a (3E)-3-enoyl-CoA <=> a (2E)-2-enoyl-CoA (EC 5.3.3.8)
   enzyme: enoyl-CoA isomerase, encoded by SME2.5_16897.1_G00001.1, SME2.5_17019.1_G00001.1, SME2.5_04259.1_G00003.1, SME2.5_00498.1_G00006.1, SME2.5_05602.1_G00004.1, SME2.5_06032.1_G00003.1, SME2.5_00852.1_G00006.1, SME2.5_00003.1_G00059.1

Genes (11): SME2.5_12867.1_G00001.1, SME2.5_00116.1_G00020.1, SME2.5_07068.1_G00001.1, SME2.5_16897.1_G00001.1, SME2.5_17019.1_G00001.1, SME2.5_04259.1_G00003.1, SME2.5_00498.1_G00006.1, SME2.5_05602.1_G00004.1, SME2.5_06032.1_G00003.1, SME2.5_00852.1_G00006.1, SME2.5_00003.1_G00059.1

The pathway described above is: fatty acid beta-oxidation V (unsaturated, odd number, di-isomerase-dependent)

Identifier: PWY-6837
Pathway class: Fatty Acid Degradation
Linked pathways: a (2E)-2-enoyl-CoA -> fatty acid β-oxidation (peroxisome); a (5Z)-alkan-5-enoyl-CoA -> fatty acid β-oxidation (peroxisome)
Evidence in the reference record: computational

Summary (from the reference record of this pathway):
This is an alternative degradation route of fatty acids with cis-double bonds on odd-number carbons, for example, oleate, that was proposed after the identification of a delta3,5-delta2,4-dienoyl-CoA isomerase from yeast [PMID 10455114]. The physiological role of the yeast DCI1 however remains unclear since yeast mutants with a deletion in DCI1 showed no deficiency in utilization of oleate [PMID 10455114]. Later, this pathway was thought to be present in Arabidopsis based on the identification of the Arabidopsis DCI1 [PMID 16040662, 17434787]. No genetics data are available for the Arabidopsis DCI1 thus its physiological role in fatty acid degradation is still unclear. In this pathway, unsaturated fatty acids with cis-double bonds on odd-number carbons (i.e. a double bond on the 9th position in the case of oleate) are converted to cis-5-enoyl-CoA after two rounds of core beta oxidation cycle. Instead of continuing for another round of core beta-oxidation cycle which would yield cis-3-enoyl-CoA to enter fatty acid β-oxidation III (unsaturated, odd number), cis-5-enoyl-CoA once being oxidized to trans-2,cis-5-dienoyl-CoA exits the core beta oxidation. It is converted to trans-3,cis-5-dienoyl-CoA by delta3,delta2-enoyl-CoA isomerase. Trans-3,cis-5-dienoyl-CoA is then converted by the di-isomerase delta3,5-delta2,4-dienoyl-CoA isomerase to trans-2,trans-4-dienoyl-CoA. The latter is further converted to trans-3-enoyl-CoA by 2,4-dienoyl-CoA reductase. Finally, trans-3-enoyl-CoA is converted to trans-2-enoyl-CoA to reenter core beta oxidation for complete degradation.
